AMP biosynthesis via de novo pathway in Neisseria lactamica

Class: Purine metabolism. Proteins placed by automatic annotation (unreviewed entries).

Sub-pathway: AMP from IMP
Step 1 of 2: adenylosuccinate synthase (EC 6.3.4.4). Genes: purA (NCTC10616_00490, A0A378VJ97)
  IMP + L-aspartate + GTP = N(6)-(1,2-dicarboxyethyl)-AMP + GDP + phosphate + 2 H(+) [RHEA:15753]
Step 2 of 2: adenylosuccinate lyase (EC 4.3.2.2). Genes: purB (NCTC10616_01899, A0A378VMP7)
  N(6)-(1,2-dicarboxyethyl)-AMP = fumarate + AMP [RHEA:16853]
  (2S)-2-[5-amino-1-(5-phospho-beta-D-ribosyl)imidazole-4-carboxamido]succinate = 5-amino-1-(5-phospho-beta-D-ribosyl)imidazole-4-carboxamide + fumarate [RHEA:23920]
